Organism: Homo sapiens
Evidence: text mining, prediction, high-throughput screens or automatic expansion of pathway diagrams; not curated as such by hand

Text-mined or predicted regulation:
Transcription factors without a cited paper, each regulates transcription of [this gene product]: BACH1, RARA, STAT5B [ReMap, DoRothEA confidence D]; CTCF, EGR1, ESR1, ETS1, FOS, HNF4A, SPI1, STAT1, TFAP2C, ZNF263 [PAZAR, DoRothEA confidence D]; E2F1 [ENCODE-proximal]; E2F4 [PAZAR, ReMap, DoRothEA confidence B]; GATA2 [HOCOMOCO, PAZAR, DoRothEA confidence C]

Target: DIP2A
Identifier: Q14689
Protein name: Disco-interacting protein 2 homolog A